A KEGG organism pathway
Organism: Lawsonibacter asaccharolyticus (Prokaryotes > Bacteria > Clostridia > Lawsonibacter)
Genes are placed on KEGG's reference pathway by orthology. The organism may not use every step.

[Reaction sequence 1 (genes listed for only part of it)]
(1) D-Glyceraldehyde 3-phosphate + Pyruvate <=> 1-Deoxy-D-xylulose 5-phosphate. Pyruvate + D-Glyceraldehyde 3-phosphate <=> 1-Deoxy-D-xylulose 5-phosphate + CO2 (R05636, EC 2.2.1.7). Catalysed by 1-deoxy-D-xylulose-5-phosphate synthase: dxs (L9O85_06280).
(2) 1-Deoxy-D-xylulose 5-phosphate => 2-C-Methyl-D-erythritol 4-phosphate. 2-C-Methyl-D-erythritol 4-phosphate + NADP+ <=> 1-Deoxy-D-xylulose 5-phosphate + NADPH + H+ (R05688, EC 1.1.1.267). Catalysed by 1-deoxy-D-xylulose-5-phosphate reductoisomerase: L9O85_06925.
(3) 2-C-Methyl-D-erythritol 4-phosphate => 4-(Cytidine 5'-diphospho)-2-C-methyl-D-erythritol. 2-C-Methyl-D-erythritol 4-phosphate + CTP <=> 4-(Cytidine 5'-diphospho)-2-C-methyl-D-erythritol + Diphosphate (R05633, EC 2.7.7.60). Catalysed by 2-C-methyl-D-erythritol 4-phosphate cytidylyltransferase: ispD (L9O85_07515).
(4) 4-(Cytidine 5'-diphospho)-2-C-methyl-D-erythritol => 2-Phospho-4-(cytidine 5'-diphospho)-2-C-methyl-D-erythritol. 4-(Cytidine 5'-diphospho)-2-C-methyl-D-erythritol + ATP <=> 2-Phospho-4-(cytidine 5'-diphospho)-2-C-methyl-D-erythritol + ADP (R05634, EC 2.7.1.148). Catalysed by 4-diphosphocytidyl-2-C-methyl-D-erythritol kinase: ispE (L9O85_03185).
(5) 2-Phospho-4-(cytidine 5'-diphospho)-2-C-methyl-D-erythritol => 2-C-Methyl-D-erythritol 2,4-cyclodiphosphate. 2-Phospho-4-(cytidine 5'-diphospho)-2-C-methyl-D-erythritol <=> 2-C-Methyl-D-erythritol 2,4-cyclodiphosphate + CMP (R05637, EC 4.6.1.12). Catalysed by 2-C-methyl-D-erythritol 2,4-cyclodiphosphate synthase: ispF (L9O85_07510).
(6) 2-C-Methyl-D-erythritol 2,4-cyclodiphosphate => 1-Hydroxy-2-methyl-2-butenyl 4-diphosphate. 2-C-Methyl-D-erythritol 2,4-cyclodiphosphate + 2 Reduced ferredoxin <=> 1-Hydroxy-2-methyl-2-butenyl 4-diphosphate + H2O + 2 Oxidized ferredoxin (R08689, EC 1.17.7.1). Catalysed by (E)-4-hydroxy-3-methylbut-2-enyl-diphosphate synthase: ispG (L9O85_06935). Alternatively: 1-Hydroxy-2-methyl-2-butenyl 4-diphosphate + H2O + Oxidized flavodoxin <=> 2-C-Methyl-D-erythritol 2,4-cyclodiphosphate + Reduced flavodoxin (R10859, EC 1.17.7.3). Catalysed by (E)-4-hydroxy-3-methylbut-2-enyl-diphosphate synthase: ispG.
(7) 1-Hydroxy-2-methyl-2-butenyl 4-diphosphate => Isopentenyl diphosphate. Reaction R05884. No gene is listed for this step.
(8) Isopentenyl diphosphate <=> Dimethylallyl diphosphate. Reaction R01123. No gene is listed for this step.

[Reaction sequence 2]
(1) Dimethylallyl diphosphate + Isopentenyl diphosphate => Geranyl diphosphate. Dimethylallyl diphosphate + Isopentenyl diphosphate <=> Diphosphate + Geranyl diphosphate (R01658, EC 2.5.1.1). Catalysed by geranylgeranyl diphosphate synthase, type II: L9O85_06270.
(2) Geranyl diphosphate + Isopentenyl diphosphate => trans,trans-Farnesyl diphosphate. Geranyl diphosphate + Isopentenyl diphosphate <=> Diphosphate + trans,trans-Farnesyl diphosphate (R02003, EC 2.5.1.10). Catalysed by geranylgeranyl diphosphate synthase, type II: L9O85_06270.
(3) trans,trans-Farnesyl diphosphate + Isopentenyl diphosphate => Geranylgeranyl diphosphate. trans,trans-Farnesyl diphosphate + Isopentenyl diphosphate <=> Diphosphate + Geranylgeranyl diphosphate (R02061, EC 2.5.1.29). Catalysed by geranylgeranyl diphosphate synthase, type II: L9O85_06270.

[Further reactions]
  Acetyl-CoA <=> Acetoacetyl-CoA. 2 Acetyl-CoA <=> CoA + Acetoacetyl-CoA (R00238, EC 2.3.1.9). Catalysed by acetyl-CoA C-acetyltransferase: L9O85_00125, L9O85_02235, L9O85_11515.
  trans,trans-Farnesyl diphosphate => di-trans,poly-cis-Undecaprenyl diphosphate. trans,trans-Farnesyl diphosphate + 8 Isopentenyl diphosphate <=> di-trans,poly-cis-Undecaprenyl diphosphate + 8 Diphosphate (R06447, EC 2.5.1.31). Catalysed by undecaprenyl diphosphate synthase: L9O85_06915.

[Other genes on the map]
  L9O85_07525: bifunctional 4-hydroxy-3-methylbut-2-enyl diphosphate reductase/30S ribosomal protein S1 [K02945]

This pathway is Terpenoid backbone biosynthesis - Lawsonibacter asaccharolyticus.
KEGG pathway lasa00900
Class: Metabolism > Metabolism of terpenoids and polyketides
